Purine and Pyrimidine Biosynthesis in Methylobacterium aquaticum MA 22A
Subsystem of EMBL GEMs Methylobacterium aquaticum MA 22A, a genome-scale metabolic model of Methylobacterium aquaticum MA 22A. It holds 22 reactions and 24 genes.
The model file names no subsystems; reactions are grouped by the subsystem or pathway that their identifiers have in BiGG, VMH, KEGG or MetaCyc, so a group may be only a fragment of its pathway.

reaction | equation | compartment | EC | gene rule | PMID
ADSS: Adenylosuccinate synthase | L-Aspartate + GTP + IMP → N6-(1,2-Dicarboxyethyl)-AMP + GDP + 2 H+ + Phosphate | cytosol | 6.3.4.4 | WP_060849734.1 | -
ADSL1r: Adenylsuccinate lyase | N6-(1,2-Dicarboxyethyl)-AMP ⇌ AMP + Fumarate | cytosol | 4.3.2.2 | WP_060849740.1 | -
ADSL2r: Adenylosuccinate lyase | (S)-2-[5-Amino-1-(5-phospho-D-ribosyl)imidazole-4-carboxamido]succinate ⇌ 5-Amino-1-(5-Phospho-D-ribosyl)imidazole-4-carboxamide + Fumarate | cytosol | 4.3.2.2 | WP_060849740.1 | -
AICART: Phosphoribosylaminoimidazolecarboxamide formyltransferase | 10-Formyltetrahydrofolate + 5-Amino-1-(5-Phospho-D-ribosyl)imidazole-4-carboxamide ⇌ 5-Formamido-1-(5-phospho-D-ribosyl)imidazole-4-carboxamide + 5,6,7,8-Tetrahydrofolate | cytosol | 2.1.2.3 | WP_060845502.1 | -
IMPC: IMP cyclohydrolase | H2O + IMP ⇌ 5-Formamido-1-(5-phospho-D-ribosyl)imidazole-4-carboxamide | cytosol | 3.5.4.10 | WP_060845502.1 | -
GARFT: Phosphoribosylglycinamide formyltransferase | 10-Formyltetrahydrofolate + N1-(5-Phospho-D-ribosyl)glycinamide ⇌ N2-Formyl-N1-(5-phospho-D-ribosyl)glycinamide + H+ + 5,6,7,8-Tetrahydrofolate | cytosol | 2.1.2.2 | WP_060848933.1 | -
PRFGS: Phosphoribosylformylglycinamidine synthase | ATP + N2-Formyl-N1-(5-phospho-D-ribosyl)glycinamide + L-Glutamine + H2O → ADP + 2-(Formamido)-N1-(5-phospho-D-ribosyl)acetamidine + L-Glutamate + H+ + Phosphate | cytosol | 6.3.5.3 | WP_060847105.1 or WP_060849789.1 | -
PRAIS: Phosphoribosylaminoimidazole synthase | ATP + 2-(Formamido)-N1-(5-phospho-D-ribosyl)acetamidine → ADP + 5-amino-1-(5-phospho-D-ribosyl)imidazole + 2 H+ + Phosphate | cytosol | 6.3.3.1 | WP_060848932.1 | -
AIRC2: Phosphoribosylaminoimidazole carboxylase | 5-amino-1-(5-phospho-D-ribosyl)imidazole + ATP + Bicarbonate → 5-phosphoribosyl-5-carboxyaminoimidazole + ADP + H+ + Phosphate | cytosol | 6.3.4.18 | WP_060846908.1 | -
AIRC3: Phosphoribosylaminoimidazole carboxylase (mutase rxn) | 5-amino-1-(5-phospho-D-ribosyl)imidazole-4-carboxylate ⇌ 5-phosphoribosyl-5-carboxyaminoimidazole | cytosol | 5.4.99.18 | WP_060846908.1 or WP_060847323.1 | -
ASPCT: Aspartate carbamoyltransferase | L-Aspartate + Carbamoyl phosphate → N-Carbamoyl-L-aspartate + H+ + Phosphate | cytosol | 2.1.3.2 | WP_060850273.1 | -
DHORTS: Dihydroorotase | (S)-Dihydroorotate + H2O ⇌ N-Carbamoyl-L-aspartate + H+ | cytosol | 3.5.2.3 | WP_060847122.1 or WP_060850275.1 | -
CTPS2: CTP synthase (glutamine) | ATP + L-Glutamine + H2O + UTP → ADP + CTP + L-Glutamate + 2 H+ + Phosphate | cytosol | 6.3.4.2 | WP_060847124.1 | -
DHORD2: Dihydoorotic acid dehydrogenase (quinone8) | (S)-Dihydroorotate + Ubiquinone-8 → Orotate + Ubiquinol-8 | cytosol | - | - | -
ORPT: Orotate phosphoribosyltransferase | Orotidine 5'-phosphate + Diphosphate ⇌ Orotate + 5-Phospho-alpha-D-ribose 1-diphosphate | cytosol | 2.4.2.10 | WP_060848250.1 | -
GLUPRT: Glutamine phosphoribosyldiphosphate amidotransferase | L-Glutamine + H2O + 5-Phospho-alpha-D-ribose 1-diphosphate → L-Glutamate + Diphosphate + 5-Phospho-beta-D-ribosylamine | cytosol | 2.4.2.14 | WP_060849327.1 | -
PRAGSr: Phosphoribosylglycinamide synthase | ATP + Glycine + 5-Phospho-beta-D-ribosylamine ⇌ ADP + N1-(5-Phospho-D-ribosyl)glycinamide + H+ + Phosphate | cytosol | 6.3.4.13 | WP_060848045.1 or WP_060848932.1 | -
IMPD: IMP dehydrogenase | H2O + IMP + Nicotinamide adenine dinucleotide → H+ + Nicotinamide adenine dinucleotide - reduced + Xanthosine 5'-phosphate | cytosol | 1.1.1.205 | WP_060849397.1 or WP_060849779.1 | -
GMPS: GMP synthase | ATP + Ammonium + Xanthosine 5'-phosphate → AMP + GMP + 2 H+ + Diphosphate | cytosol | 6.3.5.2 | WP_060845830.1 or WP_060846636.1 or WP_060847374.1 | -
GMPS2: GMP synthase | ATP + L-Glutamine + H2O + Xanthosine 5'-phosphate → AMP + L-Glutamate + GMP + 2 H+ + Diphosphate | cytosol | 6.3.5.2 | WP_060845830.1 or WP_060846636.1 or WP_060847374.1 | -
OMPDC: Orotidine-5'-phosphate decarboxylase | H+ + Orotidine 5'-phosphate → CO2 + UMP | cytosol | 4.1.1.23 | WP_060849913.1 | -
PRASCSi: Phosphoribosylaminoimidazolesuccinocarboxamide synthase | 5-amino-1-(5-phospho-D-ribosyl)imidazole-4-carboxylate + L-Aspartate + ATP → (S)-2-[5-Amino-1-(5-phospho-D-ribosyl)imidazole-4-carboxamido]succinate + ADP + H+ + Phosphate | cytosol | 6.3.2.6 | WP_048429422.1 or WP_060849428.1 | -